Organism: Pseudomonas laurylsulfativorans. Proteins placed by automatic annotation (unreviewed entries).

Member: acyl phosphate:glycerol-3-phosphate acyltransferase (EC 2.3.1.275). Genes: plsY (B0D71_21790, A0A2S3VKD0)
  an acyl phosphate + sn-glycerol 3-phosphate = a 1-acyl-sn-glycero-3-phosphate + phosphate [RHEA:34075]
Member: phosphate acyltransferase (EC 2.3.1.274). Genes: plsX (B0D71_24420, A0A2S3VIQ4)
  a fatty acyl-[ACP] + phosphate = an acyl phosphate + holo-[ACP] [RHEA:42292]

Pathway: phospholipid metabolism (lipid metabolism) in Pseudomonas laurylsulfativorans.
